Path2Models BMID000000141464: Caprolactam degradation
Organism: Arabidopsis lyrata subsp. lyrata
1 reaction and 1 gene.
The model assigns no subsystems; reactions are grouped by the KEGG pathway of their KEGG reaction, so a group may be only a fragment of its pathway. Arrows are two-way because the pipeline did not curate directions.

reaction | equation | compartment | EC | gene rule | PMID
(S)-3-hydroxyacyl-CoA:NAD+ oxidoreductase | H(+) + NADH(2-) + 3-oxoadipyl-CoA(5-) <=> 3-hydroxyadipyl-CoA + NAD(+) | intracellular | 1.1.1.157, 1.1.1.35 | LOC9321144 | -